Isopentenyl diphosphate biosynthesis via DXP pathway in Rickettsiella grylli

Class: Isoprenoid biosynthesis. Proteins placed by automatic annotation (unreviewed entries).

Sub-pathway: isopentenyl diphosphate from 1-deoxy-D-xylulose 5-phosphate
Step 1 of 6: 1-deoxy-D-xylulose-5-phosphate reductoisomerase (EC 1.1.1.267). Genes: dxr (RICGR_0630, A8PM63)
  2-C-methyl-D-erythritol 4-phosphate + NADP(+) = 1-deoxy-D-xylulose 5-phosphate + NADPH + H(+) [RHEA:13717]
Step 2 of 6: 2-C-methyl-D-erythritol 4-phosphate cytidylyltransferase (EC 2.7.7.60). Genes: ispD (RICGR_1303, A8PPH8)
  2-C-methyl-D-erythritol 4-phosphate + CTP + H(+) = 4-CDP-2-C-methyl-D-erythritol + diphosphate [RHEA:13429]
Step 3 of 6: 4-(cytidine 5'-diphospho)-2-C-methyl-D-erythritol kinase (EC 2.7.1.148). Genes: ispE (RICGR_0801, A8PMQ8)
  4-CDP-2-C-methyl-D-erythritol + ATP = 4-CDP-2-C-methyl-D-erythritol 2-phosphate + ADP + H(+) [RHEA:18437]
Step 4 of 6: 2-C-methyl-D-erythritol 2,4-cyclodiphosphate synthase (EC 4.6.1.12). Genes: ispF (RICGR_1286, A8PPF5)
  4-CDP-2-C-methyl-D-erythritol 2-phosphate = 2-C-methyl-D-erythritol 2,4-cyclic diphosphate + CMP [RHEA:23864]
Step 5 of 6: (E)-4-hydroxy-3-methylbut-2-enyl-diphosphate synthase (flavodoxin) (EC 1.17.7.3). Genes: ispG (RICGR_0509, A8PLR4)
  (2E)-4-hydroxy-3-methylbut-2-enyl diphosphate + oxidized [flavodoxin] + H2O + 2 H(+) = 2-C-methyl-D-erythritol 2,4-cyclic diphosphate + reduced [flavodoxin] [RHEA:43604]
Step 6 of 6: 4-hydroxy-3-methylbut-2-enyl diphosphate reductase (EC 1.17.7.4). Genes: ispH (RICGR_1523, A8PQH6)
  dimethylallyl diphosphate + 2 oxidized [2Fe-2S]-[ferredoxin] + H2O = (2E)-4-hydroxy-3-methylbut-2-enyl diphosphate + 2 reduced [2Fe-2S]-[ferredoxin] + 2 H(+) [RHEA:24825]
  isopentenyl diphosphate + 2 oxidized [2Fe-2S]-[ferredoxin] + H2O = (2E)-4-hydroxy-3-methylbut-2-enyl diphosphate + 2 reduced [2Fe-2S]-[ferredoxin] + 2 H(+) [RHEA:24488]
